Two-component system - Neisseria weaveri
KEGG pathway nwe02020
Organism: Neisseria weaveri (Prokaryotes > Bacteria > Betaproteobacteria > Neisseria)
Derived from the reference map by orthology, which does not show that the pathway is active here.
Class: Environmental Information Processing > Signal transduction

Two-component signal transduction systems enable bacteria to sense, respond, and adapt to changes in their environment or in their intracellular state. Each two-component system consists of a sensor protein-histidine kinase (HK) and a response regulator (RR). In the prototypical two-component pathway, the sensor HK phosphorylates its own conserved His residue in response to a signal(s) in the environment. Subsequently, the phosphoryl group of HK is transferred onto a specific Asp residue on the RR. The activated RR can then effect changes in cellular physiology, often by regulating gene expression. Two-component pathways thus often enable cells to sense and respond to stimuli by inducing changes in transcription.

Interactions and regulation (reference wiring, genes placed by orthology):
Key: -> activation, -| inhibition, => induced expression, =| repressed expression, --- binding, -+- dissociation, ..> indirect effect, -/- lost interaction, ... state change.
Orthophosphate is linked to phoR (relation type not given)
phoR -> phoB (phosphorylation)
SAMEA3174300_0384 [glnD] -> glnB
Nitrogen is linked to kinB (relation type not given)
kinB -> ntrX (phosphorylation)
kinA -> the complex of zraR + SAMEA3174300_0072 [rpoN] (phosphorylation)
the complex of zraR + SAMEA3174300_0072 [rpoN] => pilE
Tetrathionate is linked to fixL (relation type not given)
fixL -> fixJ (phosphorylation)
ypdA -> lytR (phosphorylation)

Genes:
phoR (SAMEA3174300_1558): two-component system sensor kinase [K07636; EC 2.7.13.3]
phoB (SAMEA3174300_1557): two-component system transcriptional response regulator [K07657]
mucD (SAMEA3174300_1160): serine protease [K04771; EC 3.4.21.107]
SAMEA3174300_1891: Tripartite tricarboxylate transporter TctA family [K07793]
SAMEA3174300_1890: Tripartite tricarboxylate transporter TctB family [K07794]
SAMEA3174300_1889: TRAP transporter solute receptor, TAXI family [K07795]
dnaA (SAMEA3174300_0001): chromosomal replication initiation protein [K02313]
ypdA (SAMEA3174300_0376): Inner membrane protein ypdA [K08082; EC 2.7.13.3]
lytR (SAMEA3174300_1790): Sensory transduction protein lytR [K08083]
htrE (SAMEA3174300_0739): Heat shock protein E [K07347]
SAMEA3174300_0384: uridylyltransferase [K00990; EC 2.7.7.59]
glnB (SAMEA3174300_0580): putative nitrogen regulatory protein P-II [K04751]
glnA (SAMEA3174300_2001): protein GlnA [K01915; EC 6.3.1.2]
kinB (SAMEA3174300_1894): two-component system sensor kinase [K13598; EC 2.7.13.3]
ntrX (SAMEA3174300_1893): nitrogen assimilation regulatory protein NtrX [K13599]
thlA (SAMEA3174300_0902): Acetyl-CoA acetyltransferase [K00626; EC 2.3.1.9]
kinA (SAMEA3174300_1579): two-component system sensor protein [K02668; EC 2.7.13.3]
zraR (SAMEA3174300_1578): transcriptional regulator [K02667]
SAMEA3174300_0072: rna polymerase sigma-54 factor rpon [K03092]
pilE (SAMEA3174300_1660): class II pilin PilE [K02650]
fixL (SAMEA3174300_0544): two-component system sensor kinase [K13040; EC 2.7.13.3]
fixJ (SAMEA3174300_0543): NarL/NarP [K13041]
petA (SAMEA3174300_1521): PetA [K00411; EC 7.1.1.8]
petB (SAMEA3174300_1520): cytochrome B [K00412]
petC (SAMEA3174300_1519): protein PetC [K00413]
SAMEA3174300_0064: cbb3-type cytochrome c oxidase subunit I [K00404; EC 7.1.1.9]
SAMEA3174300_0065: cbb3-type cytochrome c oxidase subunit II [K00405]
SAMEA3174300_0066: Cb-type cytochrome c oxidase subunit IV [K00407]
ccoP2 (SAMEA3174300_0067): cytochrome C oxidase, subunit III [K00406]
ctrA_1 (SAMEA3174300_0023): capsule polysaccharide export outer membrane protein [K01991]
ctrA_2 (SAMEA3174300_0080): capsule polysaccharide export outer membrane protein [K01991]
wzb (SAMEA3174300_0079): Low molecular weight protein tyrosine-phosphatase [K25307; EC 3.1.3.48]
yfkJ (SAMEA3174300_0626): Low molecular weight protein tyrosine-phosphatase [K25307; EC 3.1.3.48]
SAMEA3174300_0078: Putative tyrosine-protein kinase in cps region [K16692; EC 2.7.10.3]
